# PLA2R1
Organism: Canis lupus familiaris

Ligands in cell-cell communication lists:
1. PLA2G10: listed by ConnectomeDB2025; inferred from the human pair; PMID 10922494, 11019817
2. PLA2G1B (Phospholipase A2): listed by ConnectomeDB2025; inferred from the human pair; PMID 10922494